EMBL GEMs Sulfitobacter guttiformis KCTC 32187: Butanoate metabolism
Organism: Sulfitobacter guttiformis KCTC 32187
3 reactions and 1 gene.
The model file names no subsystems; reactions are grouped by the subsystem or pathway that their identifiers have in BiGG, VMH, KEGG or MetaCyc, so a group may be only a fragment of its pathway.

- NAD+ + R Acetoin -> H+ + NADH + Diacetyl in the cytosol. Acetoin dehydrogenase (EC 1.1.1.303), encoded by WP_025061307.1.
- NADP+ + R Acetoin -> H+ + NADPH + Diacetyl in the cytosol. Acetoin dehydrogenase, encoded by WP_025061307.1.
- CO2 + H2O <-> H+ + Bicarbonate in the cytosol. HCO3 equilibration reaction (EC 4.2.1.1), spontaneous (no gene).